Phytohormone action > signalling peptides > NCRP (non-cysteine-rich-peptide) category > IDL-peptide activity > IDA/IDL-peptide receptor (HAESA)
Capsicum annuum, MapMan bin assignment (PLAZA 5.0)

Identifier: 11.10.1.5.2
Parent bin: Phytohormone action > signalling peptides > NCRP (non-cysteine-rich-peptide) category > IDL-peptide activity

Genes assigned to this bin (3):
- CAN.G529.60
- CAN.G1061.8
- CAN.G1808.1
